One subsystem of EMBL GEMs Tessaracoccus bendigoensis DSM 12906, a genome-scale metabolic model of Tessaracoccus bendigoensis DSM 12906: 4 reactions and 4 genes.
The model file names no subsystems; reactions are grouped by the subsystem or pathway that their identifiers have in BiGG, VMH, KEGG or MetaCyc, so a group may be only a fragment of its pathway.

1. Glycine C acetyltransferase  irreversible, EC 2.3.1.37
   L-2-Amino-3-oxobutanoate + Coenzyme A → Acetyl-CoA + Glycine  (cytosol)
   Genes: WP_073186663.1

2. HSDx, EC 1.1.1.3
   L-Homoserine + Nicotinamide adenine dinucleotide ⇌ L-Aspartate 4-semialdehyde + H+ + Nicotinamide adenine dinucleotide - reduced  (cytosol)
   Genes: WP_084189457.1

3. L-allo-Threonine Aldolase, EC 4.1.2.5
   L-Allo-threonine → Acetaldehyde + Glycine  (cytosol)
   Genes: WP_073185693.1 or WP_084189232.1

4. Threonine aldolase, EC 4.1.2.5
   L-Threonine → Acetaldehyde + Glycine  (cytosol)
   Genes: WP_073185693.1 or WP_084189232.1

Subsystem: Glycine, serine, alanine, and threonine metabolism